Putative Transporters in Methylobacter luteus IMV B 3098
Subsystem of EMBL GEMs Methylobacter luteus IMV B 3098, a genome-scale metabolic model of Methylobacter luteus IMV B 3098. It holds 3 reactions and 1 gene.
The model file names no subsystems; reactions are grouped by the subsystem or pathway that their identifiers have in BiGG, VMH, KEGG or MetaCyc, so a group may be only a fragment of its pathway.

1. Cyanate transport via proton symport
   Cyanate [extracellular space] + H+ [extracellular space] -> Cyanate [cytosol] + H+ [cytosol]

2. D-glucarate transport via proton symport, reversible
   D-Glucarate [extracellular space] + H+ [extracellular space] <-> D-Glucarate [cytosol] + H+ [cytosol]

3. 3-phenylpropionate transport via proton symport, reversible
   H+ [extracellular space] + Phenylpropanoate [extracellular space] <-> H+ [cytosol] + Phenylpropanoate [cytosol]
   Genes: WP_027157692.1